# Cell wall organisation > pectin > modification and degradation > polygalacturonase activities > polygalacturonase (QRT2)

Organism: Olea europaea
Source: MapMan bin assignment (PLAZA 5.0)

Genes assigned to this bin (5):
Oeu000822.2, Oeu008147.1, Oeu008141.1, Oeu032995.1, Oeu006566.1

Identifier: 21.3.5.1.1
Parent bin: Cell wall organisation > pectin > modification and degradation > polygalacturonase activities
